Organism: Olea europaea var. sylvestris

Inferred computationally, by protein orthology, from the curated rice pathway; names of forms and residue numbers follow that pathway's proteins.

Steps:

Step 1: ribose-phosphate diphosphokinase
ATP + R5P → AMP + PRPP
Takes place in: cytosol
Catalysed by: ribose phosphate diphosphokinase, ribose phosphate diphosphokinase activity (EC 2.7.6.1)
Where:
  R5P = D-ribofuranose 5-phosphate(2-)
  PRPP = 5-O-phosphonato-alpha-D-ribofuranosyl diphosphate(5-)
  ribose phosphate diphosphokinase = any of Homologues of phosphoribosyl transferase (LOC_OS01G52530.1), OE9A015846, OE9A008356
  Homologues of phosphoribosyl transferase (LOC_OS01G52530.1) = any of OE9A088071, OE9A087735

Genes (4): OE9A008356, OE9A015846, OE9A087735, OE9A088071

Name of the pathway: PRPP biosynthesis I
Plant Reactome R-OES-1119278

Part of: Nucleotide metabolism